Pyrimidine metabolism - Clostridium sporogenes
KEGG pathway cld00240
Organism: Clostridium sporogenes (Prokaryotes > Bacteria > Clostridia > Clostridium)
Genes are placed on KEGG's reference pathway by orthology. The organism may not use every step.
Class: Metabolism > Nucleotide metabolism

[De novo pyrimidine biosynthesis, glutamine (+ PRPP) => UMP (module M00051, partly present)]
Step 1: L-Glutamine => Carbamoyl phosphate. Reaction R00575. No gene is listed for this step.
Step 2: Carbamoyl phosphate => N-Carbamoyl-L-aspartate. Carbamoyl phosphate + L-Aspartate <=> Orthophosphate + N-Carbamoyl-L-aspartate (R01397, EC 2.1.3.2). Catalysed by aspartate carbamoyltransferase catalytic subunit: pyrB (CLSPO_c33440); aspartate carbamoyltransferase regulatory subunit: pyrI (CLSPO_c33430).
Step 3: N-Carbamoyl-L-aspartate <=> (S)-Dihydroorotate. (S)-Dihydroorotate + H2O <=> N-Carbamoyl-L-aspartate (R01993, EC 3.5.2.3). Catalysed by dihydroorotase: pyrC (CLSPO_c33420).
Step 4: (S)-Dihydroorotate <=> Orotate. (S)-Dihydroorotate + NAD+ <=> Orotate + H+ + NADH (R01869, EC 1.3.1.14). Catalysed by dihydroorotate dehydrogenase electron transfer subunit: pyrK (CLSPO_c33400); dihydroorotate dehydrogenase (NAD+) catalytic subunit: pyrD (CLSPO_c33390).
Step 5: Orotate + 5-Phospho-alpha-D-ribose 1-diphosphate <=> Orotidine 5'-phosphate. Orotidine 5'-phosphate + Diphosphate <=> Orotate + 5-Phospho-alpha-D-ribose 1-diphosphate (R01870, EC 2.4.2.10). Catalysed by orotate phosphoribosyltransferase: pyrE (CLSPO_c33380).
Step 6: Orotidine 5'-phosphate => UMP. Orotidine 5'-phosphate <=> UMP + CO2 (R00965, EC 4.1.1.23). Catalysed by orotidine-5'-phosphate decarboxylase: pyrF (CLSPO_c33410).

[Pyrimidine deoxyribonucleotide biosynthesis, UDP => dTTP (module M00938, partly present)]
Step 1: UDP => dUDP. dUDP + Thioredoxin disulfide + H2O <=> Thioredoxin + UDP (R02018, EC 1.17.4.1). Catalysed by ribonucleoside-diphosphate reductase alpha chain: nrdA (CLSPO_c28880); ribonucleoside-diphosphate reductase beta chain: nrdB (CLSPO_c28870).
Step 2: dUDP <=> dUTP. Reaction R02331. No gene is listed for this step.
Step 3: dUTP => dUMP. dUTP + H2O <=> dUMP + Diphosphate (R02100, EC 3.6.1.23). Catalysed by dUTP diphosphatase: CLSPO_c12510.
Step 4: dUMP => dTMP. dUMP + 5,10-Methylenetetrahydrofolate <=> Dihydrofolate + dTMP (R02101, EC 2.1.1.45). Catalysed by thymidylate synthase: CLSPO_c07870. Alternatively: 5,10-Methylenetetrahydrofolate + dUMP + NADPH + H+ <=> Tetrahydrofolate + dTMP + NADP+ (R06613, EC 2.1.1.148). Catalysed by thymidylate synthase (FAD): thyX (CLSPO_c36650).
Step 5: dTMP => dTDP. ATP + dTMP <=> ADP + dTDP (R02094, EC 2.7.4.9). Catalysed by dTMP kinase: CLSPO_c00820.
Step 6: dTDP <=> dTTP. Reaction R02093. No gene is listed for this step.

[Pyrimidine degradation, uracil => beta-alanine, thymine => 3-aminoisobutanoate (module M00046, partly present)]
Step 1: Uracil <=> 5,6-Dihydrouracil. 5,6-Dihydrouracil + NAD+ <=> Uracil + NADH + H+ (R00977, EC 1.3.1.1). Catalysed by dihydropyrimidine dehydrogenase (NAD+) subunit PreT: preT (CLSPO_c28950); dihydropyrimidine dehydrogenase (NAD+) subunit PreA: preA (CLSPO_c28940).
Step 2: 5,6-Dihydrouracil <=> 3-Ureidopropionate. 5,6-Dihydrouracil + H2O <=> 3-Ureidopropionate (R02269, EC 3.5.2.2). Catalysed by dihydropyrimidinase: hyuA (CLSPO_c29580).
Step 3: 3-Ureidopropionate => beta-Alanine. Reaction R00905. No gene is listed for this step.
Step 4: New starting compound: Thymine <=> (R)-5,6-Dihydrothymine. (R)-5,6-Dihydrothymine + NAD+ <=> Thymine + NADH + H+ (R11026, EC 1.3.1.1). Catalysed by dihydropyrimidine dehydrogenase (NAD+) subunit PreT: preT; dihydropyrimidine dehydrogenase (NAD+) subunit PreA: preA.
Step 5: (R)-5,6-Dihydrothymine <=> (R)-3-Ureidoisobutyrate. (R)-5,6-Dihydrothymine + H2O <=> (R)-3-Ureidoisobutyrate (R03055, EC 3.5.2.2). Catalysed by dihydropyrimidinase: hyuA.
Step 6: (R)-3-Ureidoisobutyrate => (R)-3-Amino-2-methylpropanoate. Reaction R04666. No gene is listed for this step.

[Pyrimidine ribonucleotide biosynthesis, UMP => UDP/UTP,CDP/CTP (module M00052, partly present)]
Step 1: UMP <=> UDP. ATP + UMP <=> ADP + UDP (R00158, EC 2.7.4.22). Catalysed by uridylate kinase: pyrH (CLSPO_c25310).
Step 2: UDP <=> UTP. Reaction R00156. No gene is listed for this step.
Step 3: UTP => CTP. ATP + UTP + Ammonia <=> ADP + Orthophosphate + CTP (R00571, EC 6.3.4.2). Catalysed by CTP synthase: pyrG (CLSPO_c01570). Alternatively: ATP + UTP + L-Glutamine + H2O <=> ADP + Orthophosphate + CTP + L-Glutamate (R00573, EC 6.3.4.2). Catalysed by CTP synthase: pyrG.
Step 4: CTP <=> CDP. Reaction R00570. No gene is listed for this step.

[Further reactions]
- Uracil => UMP. UMP + Diphosphate <=> Uracil + 5-Phospho-alpha-D-ribose 1-diphosphate (R00966, EC 2.4.2.9). Catalysed by uracil phosphoribosyltransferase: upp (CLSPO_c01700); pyrimidine operon attenuation protein / uracil phosphoribosyltransferase: pyrR1 (CLSPO_c15080), pyrR2 (CLSPO_c28960).
- UMP => Uridine. UMP + H2O <=> Uridine + Orthophosphate (R00963, EC 3.1.3.5). Catalysed by 5'/3'-nucleotidase: surE (CLSPO_c02650).
- Uridine => UMP. ATP + Uridine <=> ADP + UMP (R00964, EC 2.7.1.48). Catalysed by uridine kinase: CLSPO_c02290, udk (CLSPO_c26380).
- Uracil <=> Pseudouridine 5'-phosphate. Uracil + D-Ribose 5-phosphate <=> Pseudouridine 5'-phosphate + H2O (R01055, EC 4.2.1.70). Catalysed by pseudouridylate synthase: psuG (CLSPO_c11690).
- Uridine => UMP. UTP + Uridine <=> UDP + UMP (R00967). Catalysed by uridine kinase: CLSPO_c02290, udk.
- Uridine => UMP. GTP + Uridine <=> GDP + UMP (R00968, EC 2.7.1.48). Catalysed by uridine kinase: CLSPO_c02290, udk.
- Uridine => UMP. ITP + Uridine <=> IDP + UMP (R00970). Catalysed by uridine kinase: CLSPO_c02290, udk.
- Uridine <=> Uracil. Uridine + Orthophosphate <=> Uracil + alpha-D-Ribose 1-phosphate (R01876, EC 2.4.2.2). Catalysed by pyrimidine-nucleoside phosphorylase: pdp (CLSPO_c18560); purine/pyrimidine-nucleoside phosphorylase: CLSPO_c32840.
- Uridine => UMP. dGTP + Uridine <=> dGDP + UMP (R01880). Catalysed by uridine kinase: CLSPO_c02290, udk.
- Uridine => UMP. dTTP + Uridine <=> dTDP + UMP (R02097). Catalysed by uridine kinase: CLSPO_c02290, udk.
- Uridine => UMP. dCTP + Uridine <=> dCDP + UMP (R02327). Catalysed by uridine kinase: CLSPO_c02290, udk.
- Uridine => UMP. dUTP + Uridine <=> dUDP + UMP (R02332). Catalysed by uridine kinase: CLSPO_c02290, udk.
- dUMP => dUDP. ATP + dUMP <=> ADP + dUDP (R02098, EC 2.7.4.9). Catalysed by dTMP kinase: CLSPO_c00820.
- dUMP => Deoxyuridine. dUMP + H2O <=> Deoxyuridine + Orthophosphate (R02102, EC 3.1.3.5). Catalysed by 5'/3'-nucleotidase: surE.
- Deoxyuridine => dUMP. ATP + Deoxyuridine <=> ADP + dUMP (R02099, EC 2.7.1.21). Catalysed by thymidine kinase: tdk (CLSPO_c01610).
- Deoxyuridine <=> Uracil. Deoxyuridine + Orthophosphate <=> Uracil + 2-Deoxy-D-ribose 1-phosphate (R02484, EC 2.4.2.2). Catalysed by pyrimidine-nucleoside phosphorylase: pdp.
- dTMP => Thymidine. dTMP + H2O <=> Thymidine + Orthophosphate (R01569, EC 3.1.3.5). Catalysed by 5'/3'-nucleotidase: surE.
- Thymidine => dTMP. ATP + Thymidine <=> ADP + dTMP (R01567, EC 2.7.1.21). Catalysed by thymidine kinase: tdk.
- Thymidine <=> Thymine + 2-Deoxy-D-ribose 1-phosphate. Thymidine + Orthophosphate <=> Thymine + 2-Deoxy-D-ribose 1-phosphate (R01570, EC 2.4.2.2). Catalysed by pyrimidine-nucleoside phosphorylase: pdp; purine/pyrimidine-nucleoside phosphorylase: CLSPO_c32840.
- dTTP => dTMP. dTTP + H2O <=> dTMP + Diphosphate (R11323, EC 3.6.1.-). Catalysed by nucleoside triphosphate pyrophosphatase: CLSPO_c30960.
- UTP => UMP. UTP + H2O <=> UMP + Diphosphate (R00662, EC 3.6.1.-). Catalysed by nucleoside triphosphate pyrophosphatase: CLSPO_c30960.
- UTP => dUTP. UTP + Formate <=> dUTP + CO2 + H2O (R11635, EC 1.1.98.6). Catalysed by ribonucleoside-triphosphate reductase (formate): nrdD (CLSPO_c01200).
- CTP => CMP. CTP + H2O <=> CMP + Diphosphate (R00515, EC 3.6.1.-). Catalysed by nucleoside triphosphate pyrophosphatase: CLSPO_c30960.
- Cytosine => Uracil. Cytosine + H2O <=> Uracil + Ammonia (R00974, EC 3.5.4.1). Catalysed by cytosine/creatinine deaminase: codA (CLSPO_c20600).
- Cytosine <=> Cytidine. Cytidine + Orthophosphate <=> Cytosine + alpha-D-Ribose 1-phosphate (R02296, EC 2.4.2.2). Catalysed by pyrimidine-nucleoside phosphorylase: pdp; purine/pyrimidine-nucleoside phosphorylase: CLSPO_c32840.
- Cytidine => CMP. ATP + Cytidine <=> ADP + CMP (R00513, EC 2.7.1.48). Catalysed by uridine kinase: CLSPO_c02290, udk.
- CMP => Cytidine. CMP + H2O <=> Cytidine + Orthophosphate (R00511, EC 3.1.3.5). Catalysed by 5'/3'-nucleotidase: surE.
- Cytidine => CMP. UTP + Cytidine <=> UDP + CMP (R00516). Catalysed by uridine kinase: CLSPO_c02290, udk.
- CMP <=> CDP. ATP + CMP <=> ADP + CDP (R00512, EC 2.7.4.25). Catalysed by CMP/dCMP kinase: cmk (CLSPO_c17990).
- CDP => dCDP. dCDP + Thioredoxin disulfide + H2O <=> Thioredoxin + CDP (R02024, EC 1.17.4.1). Catalysed by ribonucleoside-diphosphate reductase alpha chain: nrdA; ribonucleoside-diphosphate reductase beta chain: nrdB.
- dCMP => dUMP. dCMP + H2O <=> dUMP + Ammonia (R01663, EC 3.5.4.12). Catalysed by dCMP deaminase: CLSPO_c01760.
- dCMP => Deoxycytidine. dCMP + H2O <=> Deoxycytidine + Orthophosphate (R01664, EC 3.1.3.5). Catalysed by 5'/3'-nucleotidase: surE.
- dCMP <=> dCDP. ATP + dCMP <=> ADP + dCDP (R01665, EC 2.7.4.25). Catalysed by CMP/dCMP kinase: cmk.
- Deoxycytidine => Deoxyuridine. Deoxycytidine + H2O <=> Deoxyuridine + Ammonia (R02485, EC 3.5.4.5). Catalysed by cytidine deaminase: CLSPO_c07210, bsr (CLSPO_c23880), cdd (CLSPO_c30370).
- Cytidine => CMP. GTP + Cytidine <=> GDP + CMP (R00517, EC 2.7.1.48). Catalysed by uridine kinase: CLSPO_c02290, udk.
- Cytidine => CMP. dATP + Cytidine <=> dADP + CMP (R01548). Catalysed by uridine kinase: CLSPO_c02290, udk.
- Cytidine => Uridine. Cytidine + H2O <=> Uridine + Ammonia (R01878, EC 3.5.4.5). Catalysed by cytidine deaminase: CLSPO_c07210, bsr, cdd.
- Cytidine => CMP. dGTP + Cytidine <=> dGDP + CMP (R02091). Catalysed by uridine kinase: CLSPO_c02290, udk.
- Cytidine => CMP. dCTP + Cytidine <=> dCDP + CMP (R02371). Catalysed by uridine kinase: CLSPO_c02290, udk.
- Cytidine => CMP. dUTP + Cytidine <=> dUDP + CMP (R02372). Catalysed by uridine kinase: CLSPO_c02290, udk.
- CTP => dCTP. CTP + Formate <=> dCTP + CO2 + H2O (R11636, EC 1.1.98.6). Catalysed by ribonucleoside-triphosphate reductase (formate): nrdD.
- 5-Methylcytosine => Thymine. 5-Methylcytosine + H2O <=> Thymine + Ammonia (R01411, EC 3.5.4.1). Catalysed by cytosine/creatinine deaminase: codA.
- Pseudouridine => Pseudouridine 5'-phosphate. ATP + Pseudouridine <=> ADP + Pseudouridine 5'-phosphate (R03315, EC 2.7.1.83). Catalysed by pseudouridine kinase: psuK (CLSPO_c11680).
- 3'-UMP => Uridine. 3'-UMP + H2O <=> Uridine + Orthophosphate (R01877, EC 3.1.3.6). Catalysed by 5'/3'-nucleotidase: surE.
- 3'-CMP => Cytidine. 3'-CMP + H2O <=> Cytidine + Orthophosphate (R02370, EC 3.1.3.6). Catalysed by 5'/3'-nucleotidase: surE.
